D-gluconate degradation in Mucuna pruriens

Class: Carbohydrate acid metabolism. Proteins placed by automatic annotation (unreviewed entries).

Member: gluconokinase (EC 2.7.1.12). Genes: idnK (CR513_58717, A0A371EA71)
  D-gluconate + ATP = 6-phospho-D-gluconate + ADP + H(+) [RHEA:19433]
